NAD(+) biosynthesis in Schumannella luteola

Class: Cofactor biosynthesis. Proteins placed by automatic annotation (unreviewed entries).

Sub-pathway: iminoaspartate from L-aspartate (oxidase route)
Step 1 of 1: L-aspartate oxidase (EC 1.4.3.16). Genes: BJ979_002417 (A0A852YF60)
  L-aspartate + O2 = iminosuccinate + H2O2 [RHEA:25876]

Sub-pathway: nicotinate D-ribonucleotide from nicotinate
Step 1 of 1: nicotinate phosphoribosyltransferase (EC 6.3.4.21). Genes: BJ979_002189 (A0A852YAM9)
  5-phospho-alpha-D-ribose 1-diphosphate + nicotinate + ATP + H2O = nicotinate beta-D-ribonucleotide + ADP + phosphate + diphosphate [RHEA:36163]

Sub-pathway: quinolinate from L-kynurenine
Step 2 of 3: kynureninase (EC 3.7.1.3). Genes: BJ979_001142 (A0A852Y6D5)
  3-hydroxy-L-kynurenine + H2O = 3-hydroxyanthranilate + L-alanine + H(+) [RHEA:25143]
  L-kynurenine + H2O = anthranilate + L-alanine + H(+) [RHEA:16813]

Sub-pathway: quinolinate from iminoaspartate
Step 1 of 1: quinolinate synthase (EC 2.5.1.72). Genes: nadA (BJ979_002416, A0A852YER1)
  iminosuccinate + dihydroxyacetone phosphate = quinolinate + phosphate + 2 H2O + H(+) [RHEA:25888]

Sub-pathway: nicotinate D-ribonucleotide from quinolinate
Step 1 of 1: nicotinate-nucleotide diphosphorylase (carboxylating) (EC 2.4.2.19). Genes: BJ979_002418 (A0A852YDB0)
  nicotinate beta-D-ribonucleotide + CO2 + diphosphate = quinolinate + 5-phospho-alpha-D-ribose 1-diphosphate + 2 H(+) [RHEA:12733]

Sub-pathway: deamido-NAD(+) from nicotinate D-ribonucleotide
Step 1 of 1: nicotinate-nucleotide adenylyltransferase (EC 2.7.7.18). Genes: nadD (BJ979_003001, A0A852YSV6)
  nicotinate beta-D-ribonucleotide + ATP + H(+) = deamido-NAD(+) + diphosphate [RHEA:22860]

Sub-pathway: NAD(+) from deamido-NAD(+) (L-Gln route)
Step 1 of 1: NAD(+) synthase (glutamine-hydrolyzing) (EC 6.3.5.1). Genes: nadE (BJ979_002476, A0A852YEX2)
  deamido-NAD(+) + L-glutamine + ATP + H2O = L-glutamate + AMP + diphosphate + NAD(+) + H(+) [RHEA:24384]
